Riboflavin biosynthesis in Leptospirillum ferrodiazotrophum

Class: Cofactor biosynthesis. Proteins placed by automatic annotation (unreviewed entries).

Sub-pathway: 2-hydroxy-3-oxobutyl phosphate from D-ribulose 5-phosphate
Step 1 of 1: 3,4-dihydroxy-2-butanone-4-phosphate synthase (EC 4.1.99.12); GTP cyclohydrolase II (EC 3.5.4.25). Genes: ribBA (UBAL3_96150010, C6I117)
  D-ribulose 5-phosphate = (2S)-2-hydroxy-3-oxobutyl phosphate + formate + H(+) [RHEA:18457]
  GTP + 4 H2O = 2,5-diamino-6-hydroxy-4-(5-phosphoribosylamino)-pyrimidine + formate + 2 phosphate + 3 H(+) [RHEA:23704]

Sub-pathway: 5-amino-6-(D-ribitylamino)uracil from GTP
Step 2 of 4: diaminohydroxyphosphoribosylaminopyrimidine deaminase (EC 3.5.4.26); 5-amino-6-(5-phosphoribosylamino)uracil reductase (EC 1.1.1.193). Genes: UBAL3_95450155 (C6HZZ7)
  2,5-diamino-6-hydroxy-4-(5-phosphoribosylamino)-pyrimidine + H2O + H(+) = 5-amino-6-(5-phospho-D-ribosylamino)uracil + NH4(+) [RHEA:21868]
  5-amino-6-(5-phospho-D-ribitylamino)uracil + NADP(+) = 5-amino-6-(5-phospho-D-ribosylamino)uracil + NADPH + H(+) [RHEA:17845]

Sub-pathway: riboflavin from 2-hydroxy-3-oxobutyl phosphate and 5-amino-6-(D-ribitylamino)uracil
Step 1 of 2: 6,7-dimethyl-8-ribityllumazine synthase (EC 2.5.1.78). Genes: ribH (UBAL3_96150011, C6I118)
  (2S)-2-hydroxy-3-oxobutyl phosphate + 5-amino-6-(D-ribitylamino)uracil = 6,7-dimethyl-8-(1-D-ribityl)lumazine + phosphate + 2 H2O + H(+) [RHEA:26152]
